Pyridoxal 5'-phosphate salvage in Faecalibacter macacae

Class: Cofactor metabolism. Proteins placed by automatic annotation (unreviewed entries).

Sub-pathway: pyridoxal 5'-phosphate from pyridoxine 5'-phosphate
Step 1 of 1: pyridoxal 5'-phosphate synthase (EC 1.4.3.5). Genes: pdxH (EAH69_07775, A0A3L9M8V7)
  pyridoxine 5'-phosphate + O2 = pyridoxal 5'-phosphate + H2O2 [RHEA:15149]
  pyridoxamine 5'-phosphate + O2 + H2O = pyridoxal 5'-phosphate + H2O2 + NH4(+) [RHEA:15817]
